Anaplerotic Reactions in Tumebacillus flagellatus GST4
Subsystem of EMBL GEMs Tumebacillus flagellatus GST4, a genome-scale metabolic model of Tumebacillus flagellatus GST4. It holds 7 reactions and 9 genes.
The model file names no subsystems; reactions are grouped by the subsystem or pathway that their identifiers have in BiGG, VMH, KEGG or MetaCyc, so a group may be only a fragment of its pathway.

reaction | equation | compartment | EC | gene rule | PMID
ICL: Isocitrate lyase | Isocitrate → Glyoxylate + Succinate | cytosol | 4.1.3.1 | WP_038087359.1 | -
ME1: Malic enzyme (NAD) | L-Malate + Nicotinamide adenine dinucleotide → CO2 + Nicotinamide adenine dinucleotide - reduced + Pyruvate | cytosol | 1.1.1.39 | WP_038091353.1 | -
ME2: Malic enzyme (NADP) | L-Malate + Nicotinamide adenine dinucleotide phosphate → CO2 + Nicotinamide adenine dinucleotide phosphate - reduced + Pyruvate | cytosol | 1.1.1.40 | WP_038091353.1 or WP_038092985.1 | -
PPA: Inorganic diphosphatase | H2O + Diphosphate → H+ + 2 Phosphate | cytosol | 3.6.1.1 | WP_038083682.1 or WP_038085459.1 or WP_038091366.1 or WP_081857233.1 | -
PPA2: Inorganic triphosphatase | H2O + Inorganic triphosphate → H+ + Phosphate + Diphosphate | cytosol | 3.6.1.25 | WP_038085459.1 or WP_081857233.1 | -
PPC: Phosphoenolpyruvate carboxylase | CO2 + H2O + Phosphoenolpyruvate → H+ + Oxaloacetate + Phosphate | cytosol | 4.1.1.31 | WP_052036400.1 | -
PPCK: Phosphoenolpyruvate carboxykinase | ATP + Oxaloacetate → ADP + CO2 + Phosphoenolpyruvate | cytosol | 4.1.1.49 | WP_052036125.1 | -

Genes: WP_038087359.1, WP_038091353.1, WP_038092985.1, WP_038083682.1, WP_038085459.1, WP_038091366.1, WP_081857233.1, WP_052036400.1, WP_052036125.1